Glutathione metabolism in Chlorocebus sabaeus

Class: Sulfur metabolism. Proteins placed by automatic annotation (unreviewed entries).

Member: gamma-glutamyltransferase (EC 2.3.2.2); glutathione gamma-glutamate hydrolase (EC 3.4.19.13); leukotriene-C4 hydrolase (EC 3.4.19.14). Genes: ENSCSAG00000010846.1 (A0A0D9REC7)
  an N-terminal (5-L-glutamyl)-[peptide] + an alpha-amino acid = 5-L-glutamyl amino acid + an N-terminal L-alpha-aminoacyl-[peptide] [RHEA:23904]
  glutathione + H2O = L-cysteinylglycine + L-glutamate [RHEA:28807]
  an S-substituted glutathione + H2O = an S-substituted L-cysteinylglycine + L-glutamate [RHEA:59468]
  leukotriene C4 + H2O = leukotriene D4 + L-glutamate [RHEA:31563]
  S-[(2E,6E,10E)-geranylgeranyl]-L-glutathione + H2O = S-[(2E,6E,10E)-geranylgeranyl]-L-cysteinylglycine + L-glutamate [RHEA:65120]
Member: glutathione gamma-glutamate hydrolase (EC 3.4.19.13); gamma-glutamyltransferase (EC 2.3.2.2). Genes: ENSCSAG00000011967.1 (A0A0D9RHR5)
  glutathione + H2O = L-cysteinylglycine + L-glutamate [RHEA:28807]
  an N-terminal (5-L-glutamyl)-[peptide] + an alpha-amino acid = 5-L-glutamyl amino acid + an N-terminal L-alpha-aminoacyl-[peptide] [RHEA:23904]
  an S-substituted glutathione + H2O = an S-substituted L-cysteinylglycine + L-glutamate [RHEA:59468]
Member: glutathione gamma-glutamate hydrolase (EC 3.4.19.13); gamma-glutamyltransferase (EC 2.3.2.2). Genes: ENSCSAG00000010735.1 (A0A0D9REB3)
  an S-substituted glutathione + H2O = an S-substituted L-cysteinylglycine + L-glutamate [RHEA:59468]
  glutathione + H2O = L-cysteinylglycine + L-glutamate [RHEA:28807]
  an N-terminal (5-L-glutamyl)-[peptide] + an alpha-amino acid = 5-L-glutamyl amino acid + an N-terminal L-alpha-aminoacyl-[peptide] [RHEA:23904]
